Isoprenoid biosynthesis in Hoyosella subflava DQS3-9A1

Genome GCF_000214175.1 (Actinomycetota); 12 of 18 orthologous groups present.

- GlpA, Glycerol-3-phosphate dehydrogenase (COG0578; EC 1.1.5.3): AS9A_RS07715 (WP_013806394.1, 515 aa), AS9A_RS18415 (WP_013808631.1, 579 aa), AS9A_RS20825 (WP_041452328.1, 574 aa)
- GpsA, Glycerol-3-phosphate dehydrogenase (COG0240; EC 1.1.1.94): AS9A_RS15285 (WP_013807973.1, 332 aa)
- DAK1, Dihydroxyacetone kinase (COG2376; EC 2.7.1.29;EC 2.7.1.121): AS9A_RS20930 (WP_013809160.1, 333 aa), AS9A_RS20935 (WP_041452332.1, 207 aa)
- Idi, Isopentenyldiphosphate isomerase (COG1443; EC 5.3.3.2): AS9A_RS10345 (WP_013806935.1, 179 aa)
- LldD, Isopentenyl-diphosphate delta-isomerase (COG1304; EC 5.3.3.2): AS9A_RS00205 (WP_013804852.1, 436 aa), AS9A_RS20705 (WP_013809110.1, 390 aa), AS9A_RS20890 (WP_013809150.1, 398 aa)
- Dxr, 1-deoxy-D-xylulose 5-phosphate reductoisomerase (COG0743; EC 1.1.1.267): AS9A_RS07685 (WP_041451675.1, 393 aa)
- IspA, Geranylgeranyl pyrophosphate synthase (COG0142; EC 2.5.1.10): AS9A_RS01900 (WP_083826641.1, 318 aa), AS9A_RS06335 (WP_192808167.1, 368 aa)
- IspD, 2-C-methyl-D-erythritol 4-phosphate cytidylyltransferase (COG1211; EC 2.7.7.60): AS9A_RS04270 (WP_013805683.1, 235 aa), AS9A_RS04275 (WP_237707874.1, 235 aa)
- IspE, 4-diphosphocytidyl-2-C-methyl-D-erythritol 2-phosphate synthase (COG1947; EC 2.7.1.148): AS9A_RS16745 (WP_013808288.1, 322 aa)
- IspF, 2-C-methyl-D-erythritol 2,4-cyclodiphosphate synthase (COG0245; EC 4.6.1.12): AS9A_RS01720 (WP_041451392.1, 155 aa)
- IspG, 4-hydroxy-3-methylbut-2-enyl diphosphate synthase IspG/GcpE (COG0821; EC 1.17.7.1;EC 1.17.7.3): AS9A_RS07695 (WP_049793863.1, 378 aa)
- IspH, 4-Hydroxy-3-methylbut-2-enyl diphosphate reductase IspH (COG0761; EC 1.17.7.4): AS9A_RS16280 (WP_041451155.1, 334 aa)
Not found in this genome: GldA (COG0371), PksG (COG3425), HMG1 (COG1257), ERG12 (COG1577), ERG8 (COG3890), MVD1 (COG3407)
